# Pyrimidine metabolism - Pseudoxanthomonas japonensis
KEGG pathway pjp00240
Organism: Pseudoxanthomonas japonensis (Prokaryotes > Bacteria > other Gammaproteobacteria > Pseudoxanthomonas)
Derived from the reference map by orthology, which does not show that the pathway is active here.
Only part of this genome's gene assignments is listed here.
Class: Metabolism > Nucleotide metabolism

Pyrimidine deoxyribonucleotide biosynthesis, UDP => dTTP (module M00938, complete in this genome):
(1) UDP => dUDP. dUDP + Thioredoxin disulfide + H2O <=> Thioredoxin + UDP (R02018, EC 1.17.4.1). Catalysed by ribonucleoside-diphosphate reductase alpha chain: LAG73_00965, LAG73_17210; ribonucleoside-diphosphate reductase beta chain: LAG73_17215.
(2) dUDP <=> dUTP. ATP + dUDP <=> ADP + dUTP (R02331, EC 2.7.4.6). Catalysed by nucleoside-diphosphate kinase: ndk (LAG73_08315).
(3) dUTP => dUMP. dUTP + H2O <=> dUMP + Diphosphate (R02100, EC 3.6.1.23). Catalysed by dUTP diphosphatase: dut (LAG73_16390).
(4) dUMP => dTMP. dUMP + 5,10-Methylenetetrahydrofolate <=> Dihydrofolate + dTMP (R02101, EC 2.1.1.45). Catalysed by thymidylate synthase: LAG73_13140.
(5) dTMP => dTDP. ATP + dTMP <=> ADP + dTDP (R02094, EC 2.7.4.9). Catalysed by dTMP kinase: tmk (LAG73_10285).
(6) dTDP <=> dTTP. ATP + dTDP <=> ADP + dTTP (R02093, EC 2.7.4.6). Catalysed by nucleoside-diphosphate kinase: ndk.

Pyrimidine ribonucleotide biosynthesis, UMP => UDP/UTP,CDP/CTP (module M00052, complete in this genome):
(1) UMP <=> UDP. ATP + UMP <=> ADP + UDP (R00158, EC 2.7.4.22). Catalysed by uridylate kinase: pyrH (LAG73_04065).
(2) UDP <=> UTP. ATP + UDP <=> ADP + UTP (R00156, EC 2.7.4.6). Catalysed by nucleoside-diphosphate kinase: ndk.
(3) UTP => CTP. ATP + UTP + Ammonia <=> ADP + Orthophosphate + CTP (R00571, EC 6.3.4.2). Catalysed by CTP synthase: LAG73_11720. Alternatively: ATP + UTP + L-Glutamine + H2O <=> ADP + Orthophosphate + CTP + L-Glutamate (R00573, EC 6.3.4.2). Catalysed by CTP synthase: LAG73_11720.
(4) CTP <=> CDP. ATP + CDP <=> ADP + CTP (R00570, EC 2.7.4.6). Catalysed by nucleoside-diphosphate kinase: ndk.

Deoxyribonucleotide biosynthesis, ADP/GDP/CDP/UDP => dATP/dGTP/dCTP/dUTP (module M00053, complete in this genome):
(1) ADP => dADP. dADP + Thioredoxin disulfide + H2O <=> Thioredoxin + ADP (R02017, EC 1.17.4.1). Catalysed by ribonucleoside-diphosphate reductase alpha chain: LAG73_00965, LAG73_17210; ribonucleoside-diphosphate reductase beta chain: LAG73_17215.
(2) dADP => dATP. ATP + dADP <=> ADP + dATP (R01137, EC 2.7.4.6). Catalysed by nucleoside-diphosphate kinase: ndk.
(3) New starting compound: GDP => dGDP. dGDP + Thioredoxin disulfide + H2O <=> GDP + Thioredoxin (R02019, EC 1.17.4.1). Catalysed by ribonucleoside-diphosphate reductase alpha chain: LAG73_00965, LAG73_17210; ribonucleoside-diphosphate reductase beta chain: LAG73_17215.
(4) dGDP => dGTP. ATP + dGDP <=> ADP + dGTP (R01857, EC 2.7.4.6). Catalysed by nucleoside-diphosphate kinase: ndk.
(5) New starting compound: CDP => dCDP. dCDP + Thioredoxin disulfide + H2O <=> Thioredoxin + CDP (R02024, EC 1.17.4.1). Catalysed by ribonucleoside-diphosphate reductase alpha chain: LAG73_00965, LAG73_17210; ribonucleoside-diphosphate reductase beta chain: LAG73_17215.
(6) dCDP <=> dCTP. ATP + dCDP <=> ADP + dCTP (R02326, EC 2.7.4.6). Catalysed by nucleoside-diphosphate kinase: ndk.
(7) New starting compound: UDP => dUDP. Reaction R02018 (LAG73_00965, LAG73_17210, LAG73_17215), as in step 1 of module M00938.
(8) dUDP <=> dUTP. Reaction R02331 (ndk), as in step 2 of module M00938.

De novo pyrimidine biosynthesis, glutamine (+ PRPP) => UMP (module M00051, partly present):
(1) L-Glutamine => Carbamoyl phosphate. 2 ATP + L-Glutamine + HCO3- + H2O <=> 2 ADP + Orthophosphate + L-Glutamate + Carbamoyl phosphate (R00575, EC 6.3.5.5). Catalysed by carbamoyl-phosphate synthase large subunit: carB (LAG73_06765); carbamoyl-phosphate synthase small subunit: carA (LAG73_06755).
(2) Carbamoyl phosphate => N-Carbamoyl-L-aspartate. Carbamoyl phosphate + L-Aspartate <=> Orthophosphate + N-Carbamoyl-L-aspartate (R01397, EC 2.1.3.2). Catalysed by aspartate carbamoyltransferase catalytic subunit: LAG73_02830.
(3) N-Carbamoyl-L-aspartate <=> (S)-Dihydroorotate. (S)-Dihydroorotate + H2O <=> N-Carbamoyl-L-aspartate (R01993, EC 3.5.2.3). Catalysed by dihydroorotase: LAG73_09675.
(4) (S)-Dihydroorotate <=> Orotate. (S)-Dihydroorotate + Quinone <=> Orotate + Hydroquinone (R01868, EC 1.3.5.2). Catalysed by dihydroorotate dehydrogenase: LAG73_09860.
(5) Orotate + 5-Phospho-alpha-D-ribose 1-diphosphate <=> Orotidine 5'-phosphate. Orotidine 5'-phosphate + Diphosphate <=> Orotate + 5-Phospho-alpha-D-ribose 1-diphosphate (R01870, EC 2.4.2.10). Catalysed by orotate phosphoribosyltransferase: pyrE (LAG73_16375).
(6) Orotidine 5'-phosphate => UMP. Orotidine 5'-phosphate <=> UMP + CO2 (R00965, EC 4.1.1.23). Catalysed by orotidine-5'-phosphate decarboxylase: pyrF (LAG73_17130).

Further reactions:
Uracil => UMP. UMP + Diphosphate <=> Uracil + 5-Phospho-alpha-D-ribose 1-diphosphate (R00966, EC 2.4.2.9). Catalysed by uracil phosphoribosyltransferase: upp (LAG73_03665).
UMP => Uridine. UMP + H2O <=> Uridine + Orthophosphate (R00963, EC 3.1.3.5). Catalysed by 5'-nucleotidase: LAG73_06380; 5'/3'-nucleotidase: surE (LAG73_11670).
UMP => Uracil. UMP + H2O <=> Uracil + D-Ribose 5-phosphate (R12955, EC 3.2.2.10). Catalysed by pyrimidine/purine-5'-nucleotide nucleosidase: ppnN (LAG73_03420).
dUMP => dUDP. ATP + dUMP <=> ADP + dUDP (R02098, EC 2.7.4.9). Catalysed by dTMP kinase: tmk.
dUMP => Deoxyuridine. dUMP + H2O <=> Deoxyuridine + Orthophosphate (R02102, EC 3.1.3.5). Catalysed by 5'-nucleotidase: LAG73_06380; 5'/3'-nucleotidase: surE.
Deoxyuridine => dUMP. ATP + Deoxyuridine <=> ADP + dUMP (R02099, EC 2.7.1.21). Catalysed by thymidine kinase: LAG73_17070.
dTMP => Thymidine. dTMP + H2O <=> Thymidine + Orthophosphate (R01569, EC 3.1.3.5). Catalysed by 5'-nucleotidase: LAG73_06380; 5'/3'-nucleotidase: surE.
Thymidine => dTMP. ATP + Thymidine <=> ADP + dTMP (R01567, EC 2.7.1.21). Catalysed by thymidine kinase: LAG73_17070.
dTMP => Thymine. dTMP + H2O <=> Thymine + 2-Deoxy-D-ribose 1-phosphate (R12956, EC 3.2.2.10). Catalysed by pyrimidine/purine-5'-nucleotide nucleosidase: ppnN.
dTTP => dTMP. dTTP + H2O <=> dTMP + Diphosphate (R11323, EC 3.6.1.9). Catalysed by nucleoside triphosphate diphosphatase: mazG (LAG73_13245).
UTP => UMP. UTP + H2O <=> UMP + Diphosphate (R00662, EC 3.6.1.9). Catalysed by nucleoside triphosphate diphosphatase: mazG.
CTP => CMP. CTP + H2O <=> CMP + Diphosphate (R00515, EC 3.6.1.9). Catalysed by nucleoside triphosphate diphosphatase: mazG.
CMP => Cytosine. CMP + H2O <=> Cytosine + D-Ribose 5-phosphate (R00510, EC 3.2.2.10). Catalysed by pyrimidine/purine-5'-nucleotide nucleosidase: ppnN.
Cytosine => Uracil. Cytosine + H2O <=> Uracil + Ammonia (R00974, EC 3.5.4.1). Catalysed by cytosine/creatinine deaminase: LAG73_15190.
CMP => Cytidine. CMP + H2O <=> Cytidine + Orthophosphate (R00511, EC 3.1.3.5). Catalysed by 5'-nucleotidase: LAG73_06380; 5'/3'-nucleotidase: surE.
CMP <=> CDP. ATP + CMP <=> ADP + CDP (R00512, EC 2.7.4.25). Catalysed by CMP/dCMP kinase: cmk (LAG73_08370).
dCMP => Deoxycytidine. dCMP + H2O <=> Deoxycytidine + Orthophosphate (R01664, EC 3.1.3.5). Catalysed by 5'-nucleotidase: LAG73_06380; 5'/3'-nucleotidase: surE.
dCMP <=> dCDP. ATP + dCMP <=> ADP + dCDP (R01665, EC 2.7.4.25). Catalysed by CMP/dCMP kinase: cmk.
2'-Deoxy-5-hydroxymethylcytidine-5'-diphosphate => 2'-Deoxy-5-hydroxymethylcytidine-5'-triphosphate. 2'-Deoxy-5-hydroxymethylcytidine-5'-diphosphate + ATP <=> 2'-Deoxy-5-hydroxymethylcytidine-5'-triphosphate + ADP (R00139, EC 2.7.4.6). Catalysed by nucleoside-diphosphate kinase: ndk.
dCTP => dUTP. dCTP + H2O <=> dUTP + Ammonia (R02325, EC 3.5.4.13). Catalysed by dCTP deaminase: dcd (LAG73_04960).
5-Methylcytosine => Thymine. 5-Methylcytosine + H2O <=> Thymine + Ammonia (R01411, EC 3.5.4.1). Catalysed by cytosine/creatinine deaminase: LAG73_15190.
3'-UMP => Uridine. 3'-UMP + H2O <=> Uridine + Orthophosphate (R01877, EC 3.1.3.6). Catalysed by 5'/3'-nucleotidase: surE.
3'-CMP => Cytidine. 3'-CMP + H2O <=> Cytidine + Orthophosphate (R02370, EC 3.1.3.6). Catalysed by 5'/3'-nucleotidase: surE.

Modules complete in this genome:
Pyrimidine ribonucleotide biosynthesis, UMP => UDP/UTP,CDP/CTP (M00052)
Deoxyribonucleotide biosynthesis, ADP/GDP/CDP/UDP => dATP/dGTP/dCTP/dUTP (M00053)
Pyrimidine deoxyribonucleotide biosynthesis, UDP => dTTP (M00938)
